Clusters of the STRING functional association network
Organism: Pyrobaculum aerophilum str. IM2
Each line gives the genes, then the name.

ogt, PAE_RS06590, PAE_RS06595, PAE_RS06605, PAE_RS06610, PAE_RS07440, PAE_RS07445, rimI, PAE_RS07455, PAE_RS07460, PAE_RS07465, PAE_RS07475 -> Mostly uncharacterized, incl. NatA complex, and 4Fe-4S single cluster domain
rimI, PAE_RS07455, PAE_RS07460, PAE_RS07465, PAE_RS07475 -> Mixed, incl. NatA complex, and NurA domain
ogt, PAE_RS06590, PAE_RS06595, PAE_RS06605, PAE_RS06610 -> Mixed, incl. 4Fe-4S single cluster domain, and S-methyltransferase activity
PAE_RS02625, PAE_RS07860, PAE_RS07865, PAE2516, PAE_RS08420, nnr -> Mixed, incl. Potassium, and Beta-Casp domain
PAE_RS04045, PAE_RS04050, PAE_RS10875, PAE_RS10880, PAE_RS10885, PAE_RS10890, PAE_RS11345, cca, thpR, PAE_RS11360, sfsA -> Mostly uncharacterized, incl. Glycosidase, and MarR family
PAE_RS10875, PAE_RS10880, PAE_RS10885, PAE_RS10890, sfsA -> Mixed, incl. Glycosidase, and Nucleotide-excision repair
PAE_RS05810, PAE_RS05815, PAE_RS05835, PAE_RS05830, PAE_RS05845, PAE_RS05850, PAE_RS05855, PAE_RS06005, PAE_RS06010, PAE_RS06015, PAE_RS10305, PAE_RS10310 -> Mixed, incl. Ribonuclease P complex, and Glycerophospholipid metabolism
PAE_RS05810, PAE_RS05815, PAE_RS05835, PAE_RS05830, PAE_RS06005, PAE_RS06010, PAE_RS06015 -> Mixed, incl. Ribonuclease P complex, and Pectin lyase fold
PAE_RS05845, PAE_RS05850, PAE_RS05855, PAE_RS10305, PAE_RS10310 -> Glycerophospholipid metabolism, and Transcription by RNA polymerase II
PAE_RS00055, PAE_RS00060, PAE_RS00065, PAE_RS00070, PAE_RS01850, PAE_RS02265, moaC, moaA, PAE_RS03175, PAE_RS06320, cutA, PAE_RS06330, PAE_RS06335, PAE_RS06580, PAE_RS06725, PAE_RS07025, PAE_RS08290, PAE_RS08295, PAE_RS08635, PAE_RS08740, PAE_RS08920, PAE_RS10315, PAE_RS11545, PAE_RS11710, mobA, PAE_RS11835, PAE_RS11840, PAE_RS12205, PAE_RS12210, PAE_RS12215, PAE_RS12345, narJ, PAE_RS12355, narH, PAE_RS12365, PAE_RS12370, PAE_RS12375, PAE_RS12380 -> Mixed, incl. Prosthetic group metabolic process, and Nitrate reductase activity
PAE_RS00055, PAE_RS00060, PAE_RS00065, PAE_RS00070, PAE_RS01850, PAE_RS02265, moaC, moaA, PAE_RS03175, PAE_RS06320, cutA, PAE_RS06330, PAE_RS06335, PAE_RS06580, PAE_RS06725, PAE_RS07025, PAE_RS08290, PAE_RS08295, PAE_RS08635, PAE_RS08920, PAE_RS10315, PAE_RS11545, PAE_RS11710, mobA, PAE_RS11835, PAE_RS11840, PAE_RS12205, PAE_RS12210, PAE_RS12215 -> Mixed, incl. Prosthetic group metabolic process, and Aldehyde ferredoxin oxidoreductase, domain 3
PAE_RS02265, moaC, moaA, PAE_RS03175, PAE_RS06320, cutA, PAE_RS06330, PAE_RS06335, PAE_RS06580, PAE_RS07025, PAE_RS08290, PAE_RS08295, PAE_RS08635, PAE_RS08920, PAE_RS10315, PAE_RS11545, mobA, PAE_RS11835, PAE_RS11840 -> Prosthetic group metabolic process, and [2Fe-2S]-binding
PAE_RS02265, moaC, moaA, PAE_RS03175, PAE_RS06580, PAE_RS07025, PAE_RS08635, PAE_RS10315, PAE_RS11545, mobA, PAE_RS11835, PAE_RS11840 -> Prosthetic group metabolic process
PAE_RS02265, moaC, moaA, PAE_RS03175, PAE_RS11835, PAE_RS11840 -> Prosthetic group metabolic process
PAE_RS06320, cutA, PAE_RS06330, PAE_RS06335, PAE_RS08920 -> Mixed, incl. [2Fe-2S]-binding, and Aldehyde oxidase/xanthine dehydrogenase
PAE_RS00055, PAE_RS00060, PAE_RS00065, PAE_RS00070, PAE_RS01850, PAE_RS06725, PAE_RS11710 -> Aldehyde ferredoxin oxidoreductase, domain 3, and PBP domain
PAE_RS08740, narJ, PAE_RS12355, narH, PAE_RS12365, PAE_RS12370, PAE_RS12375, PAE_RS12380 -> Nitrate reductase activity, and Nitrate assimilation
PAE_RS13445, PAE_RS04085, PAE_RS04090, PAE_RS04095, PAE_RS04100, PAE_RS04105, PAE_RS04110, PAE_RS08880, PAE_RS08885, PAE_RS08890, PAE_RS08895, PAE_RS08905, PAE_RS08910, PAE_RS08915, PAE_RS09480, PAE_RS09490, nrfD, PAE_RS09505, PAE_RS13700, PAE_RS09510, PAE_RS09515, PAE_RS09520, PAE_RS09525, PAE_RS09530, PAE_RS09575, PAE_RS09580, PAE_RS09590 -> Mixed, incl. Molybdopterin cofactor binding, and 4Fe-4S ferredoxin, iron-sulphur binding, conserved site
PAE_RS08880, PAE_RS08885, PAE_RS08890, PAE_RS08895, PAE_RS08905, PAE_RS08910, PAE_RS08915, PAE_RS09480, PAE_RS09490, nrfD, PAE_RS09505, PAE_RS13700, PAE_RS09510, PAE_RS09515, PAE_RS09520, PAE_RS09525, PAE_RS09530, PAE_RS09575, PAE_RS09580, PAE_RS09590 -> Mixed, incl. Molybdopterin cofactor binding, and NrfD family
PAE_RS08880, PAE_RS08885, PAE_RS08890, PAE_RS08895, PAE_RS08905, PAE_RS08910, PAE_RS08915 -> Mixed, incl. Ferric iron binding, and Cytidine deaminase-like
PAE_RS09480, PAE_RS09490, nrfD, PAE_RS09505, PAE_RS13700, PAE_RS09510, PAE_RS09515, PAE_RS09520, PAE_RS09525, PAE_RS09530 -> Mixed, incl. Molybdopterin cofactor binding, and NrfD family
PAE_RS09490, nrfD, PAE_RS09505, PAE_RS13700, PAE_RS09510 -> Molybdopterin cofactor binding, and NrfD family
PAE_RS04085, PAE_RS04090, PAE_RS04095, PAE_RS04100, PAE_RS04105, PAE_RS04110 -> Mixed, incl. TorD-like superfamily, and 4Fe-4S binding domain
PAE_RS06495, PAE_RS08555, PAE_RS08560, PAE2561, PAE2562, aprA, PAE2564, PAE_RS08575, PAE_RS08580, PAE_RS13680, dsrB, dsrA, PAE_RS08610, PAE_RS08615, PAE_RS08620, PAE_RS08625, PAE_RS08630, PAE_RS08640, PAE_RS08645, PAE_RS08675, sat, PAE_RS08745, PAE_RS08750, PAE_RS08755, PAE_RS09130, PAE_RS09145, PAE_RS09495, PAE_RS11885, PAE_RS11890, PAE_RS14005, PAE_RS11900 -> Mixed, incl. Sulfur metabolism, and Thiamine pyrophosphate binding
PAE_RS06495, PAE_RS08555, PAE_RS08560, PAE2561, PAE2562, aprA, PAE2564, PAE_RS08575, PAE_RS08580, dsrB, dsrA, PAE_RS08615, PAE_RS08625, PAE_RS08675, sat, PAE_RS08745, PAE_RS08750, PAE_RS08755, PAE_RS09130, PAE_RS09145, PAE_RS09495, PAE_RS11885, PAE_RS11890, PAE_RS14005, PAE_RS11900 -> Sulfur metabolism, and Thiamine pyrophosphate binding
PAE_RS06495, PAE2561, PAE2562, aprA, PAE2564, PAE_RS08580, dsrB, dsrA, PAE_RS08615, PAE_RS08625, PAE_RS08675, sat, PAE_RS08745, PAE_RS08750, PAE_RS08755, PAE_RS09130, PAE_RS09145, PAE_RS09495 -> Sulfur metabolism, and Protein of unknown function DUF1641
PAE_RS06495, PAE2561, PAE2562, aprA, PAE2564, dsrB, dsrA, PAE_RS08615, PAE_RS08625, PAE_RS08675, sat, PAE_RS09145 -> Sulfur metabolism
PAE2561, PAE2562, aprA, PAE2564, dsrB, dsrA -> Sulfur metabolism
PAE_RS08610, PAE_RS08620, PAE_RS08630, PAE_RS08640, PAE_RS08645 -> Mixed, incl. Thiosulfate sulfurtransferase activity, and Sulfite exporter TauE/SafE
PAE_RS02570, PAE_RS02575, PAE_RS02580, PAE0811, PAE_RS02590 -> Mixed, incl. Transcription regulator HTH, LysR, and NUDIX domain
cbiG, PAE_RS01070, PAE_RS01075, PAE_RS01080, PAE_RS01085, PAE_RS01090, cbiD, cbiT, PAE_RS01105, cobM, PAE_RS01155, PAE_RS01160, PAE_RS01175, cbiS, cobT, PAE_RS01190, cobS, PAE_RS01210, PAE_RS01710, hemC, PAE_RS01720, hemB, PAE_RS01730, PAE_RS01735, PAE_RS01740, cobA, hemL, PAE_RS01755, PAE_RS01760, PAE_RS01765, hemA, PAE_RS03035, PAE_RS04075, PAE_RS06025, PAE_RS06035, PAE_RS07910, PAE_RS07920, PAE_RS07925, PAE_RS07935, PAE_RS07940, PAE_RS08605, PAE_RS08650, PAE_RS08665, PAE_RS08670, PAE_RS10060, PAE_RS12300, PAE_RS12305, PAE_RS12310, PAE_RS12315, PAE_RS12320, PAE_RS12325 -> Mixed, incl. Tetrapyrrole metabolic process, and Diphthamide synthase
cbiG, PAE_RS01070, PAE_RS01075, PAE_RS01080, PAE_RS01085, PAE_RS01090, cbiD, cbiT, PAE_RS01105, cobM, PAE_RS01155, PAE_RS01160, PAE_RS01175, cbiS, cobT, PAE_RS01190, cobS, PAE_RS01210, PAE_RS01710, hemC, PAE_RS01720, hemB, PAE_RS01730, PAE_RS01735, PAE_RS01740, cobA, hemL, PAE_RS01755, PAE_RS01760, PAE_RS01765, hemA, PAE_RS03035, PAE_RS04075, PAE_RS06025, PAE_RS06035, PAE_RS08605, PAE_RS08650, PAE_RS08665, PAE_RS08670, PAE_RS10060, PAE_RS12300, PAE_RS12305, PAE_RS12310, PAE_RS12315, PAE_RS12320, PAE_RS12325 -> Mixed, incl. Porphyrin and chlorophyll metabolism, and Diphthamide synthase
cbiG, PAE_RS01070, PAE_RS01075, PAE_RS01080, PAE_RS01085, PAE_RS01090, cbiD, cbiT, PAE_RS01105, cobM, PAE_RS01155, PAE_RS01160, PAE_RS01175, cbiS, cobT, PAE_RS01190, cobS, PAE_RS01210, hemC, hemB, PAE_RS01730, PAE_RS01735, PAE_RS01740, cobA, hemL, hemA, PAE_RS03035, PAE_RS08605, PAE_RS08650, PAE_RS08665, PAE_RS08670, PAE_RS12310 -> Porphyrin and chlorophyll metabolism, and Diphthamide synthase
cbiG, PAE_RS01070, PAE_RS01075, PAE_RS01080, PAE_RS01085, PAE_RS01090, cbiD, cbiT, PAE_RS01105, cobM, PAE_RS01160, PAE_RS01175, cbiS, cobT, PAE_RS01190, cobS, PAE_RS01210, PAE_RS08650 -> Cobalamin metabolic process, and Diphthamide synthase
cbiG, PAE_RS01070, PAE_RS01085, PAE_RS01090, cbiD, cbiT, PAE_RS01105, cobM, PAE_RS01160, PAE_RS08650 -> Cobalamin metabolic process
PAE_RS01085, PAE_RS01090, cbiT, PAE_RS01105, cobM -> Tetrapyrrole methylase, subdomain 2, and Corrin metabolic process
PAE_RS01175, cbiS, cobT, cobS, PAE_RS01210 -> Cobalamin metabolic process
hemC, hemB, PAE_RS01730, PAE_RS01740, cobA, hemL, hemA, PAE_RS08605, PAE_RS08665, PAE_RS08670, PAE_RS12310 -> Heme metabolic process
PAE_RS01730, cobA, PAE_RS08605, PAE_RS08665, PAE_RS08670, PAE_RS12310 -> Siroheme metabolic process, and Uroporphyrinogen-III synthase
hemC, hemB, PAE_RS01740, hemL, hemA -> Porphyrin biosynthesis
